# beta-Alanine metabolism - Pseudorhizobium flavum
KEGG pathway rfv00410
Organism: Pseudorhizobium flavum (Prokaryotes > Bacteria > Alphaproteobacteria > Pseudorhizobium)
Genes are placed on KEGG's reference pathway by orthology. The organism may not use every step.
Only part of this genome's gene assignments is listed here.
Class: Metabolism > Metabolism of other amino acids

Pyrimidine degradation, uracil => beta-alanine, thymine => 3-aminoisobutanoate (module M00046, complete in this genome):
1) Uracil <=> 5,6-Dihydrouracil. 5,6-Dihydrouracil + NAD+ <=> Uracil + NADH + H+ (R00977, EC 1.3.1.1). Catalysed by dihydropyrimidine dehydrogenase (NAD+) subunit PreT: RFYW14_02568; dihydropyrimidine dehydrogenase (NAD+) subunit PreA: RFYW14_02569.
2) 5,6-Dihydrouracil <=> 3-Ureidopropionate. 5,6-Dihydrouracil + H2O <=> 3-Ureidopropionate (R02269, EC 3.5.2.2). Catalysed by dihydropyrimidinase: RFYW14_02575.
3) 3-Ureidopropionate <=> beta-Alanine. 3-Ureidopropionate + H2O <=> beta-Alanine + CO2 + Ammonia (R00905, EC 3.5.1.6). Catalysed by beta-ureidopropionase / N-carbamoyl-L-amino-acid hydrolase: RFYW14_02573, RFYW14_04214.
4) New starting compound: Thymine => (R)-5,6-Dihydrothymine. (R)-5,6-Dihydrothymine + NAD+ <=> Thymine + NADH + H+ (R11026, EC 1.3.1.1). Catalysed by dihydropyrimidine dehydrogenase (NAD+) subunit PreT: RFYW14_02568; dihydropyrimidine dehydrogenase (NAD+) subunit PreA: RFYW14_02569.
5) (R)-5,6-Dihydrothymine => (R)-3-Ureidoisobutyrate. (R)-5,6-Dihydrothymine + H2O <=> (R)-3-Ureidoisobutyrate (R03055, EC 3.5.2.2). Catalysed by dihydropyrimidinase: RFYW14_02575.
6) (R)-3-Ureidoisobutyrate => (R)-3-Amino-2-methylpropanoate. (R)-3-Ureidoisobutyrate + H2O <=> (R)-3-Amino-2-methylpropanoate + CO2 + Ammonia (R04666, EC 3.5.1.6). Catalysed by beta-ureidopropionase / N-carbamoyl-L-amino-acid hydrolase: RFYW14_02573, RFYW14_04214.

Further reactions:
* Propanoyl-CoA <=> Propenoyl-CoA. Electron-transferring flavoprotein + Propanoyl-CoA <=> Reduced electron-transferring flavoprotein + Propenoyl-CoA (R04432, EC 1.3.8.1). Catalysed by butyryl-CoA dehydrogenase: RFYW14_04499.
* Propenoyl-CoA <=> 3-Hydroxypropionyl-CoA. 3-Hydroxypropionyl-CoA <=> Propenoyl-CoA + H2O (R03045, EC 4.2.1.17). Catalysed by enoyl-CoA hydratase: RFYW14_00278; 3-hydroxyacyl-CoA dehydrogenase / enoyl-CoA hydratase / 3-hydroxybutyryl-CoA epimerase: RFYW14_00399.
* 3-Oxopropanoate => Acetyl-CoA. 3-Oxopropanoate + CoA + NAD+ <=> Acetyl-CoA + CO2 + NADH + H+ (R00705, EC 1.2.1.18, 1.2.1.27). Catalysed by malonate-semialdehyde dehydrogenase (acetylating) / methylmalonate-semialdehyde dehydrogenase: RFYW14_00568.
* 3-Oxopropanoate => Acetyl-CoA. 3-Oxopropanoate + CoA + NADP+ <=> Acetyl-CoA + CO2 + NADPH + H+ (R00706, EC 1.2.1.18). Catalysed by malonate-semialdehyde dehydrogenase (acetylating) / methylmalonate-semialdehyde dehydrogenase: RFYW14_00568.
* 3-Oxopropanoate <=> beta-Alanine. L-Alanine + 3-Oxopropanoate <=> Pyruvate + beta-Alanine (R00907, EC 2.6.1.18). Catalysed by beta-alanine--pyruvate transaminase: RFYW14_02435.
* Malonyl-CoA => Acetyl-CoA. Malonyl-CoA <=> Acetyl-CoA + CO2 (R00233, EC 4.1.1.9). Catalysed by malonyl-CoA decarboxylase: RFYW14_03665.
* 3-Aminopropanal => beta-Alanine. 3-Aminopropanal + NAD+ + H2O <=> beta-Alanine + NADH + H+ (R00904, EC 1.2.1.3). Catalysed by aldehyde dehydrogenase (NAD+): RFYW14_01720, RFYW14_02488, RFYW14_02620.
* 4-Aminobutyraldehyde => 4-Aminobutanoate. 4-Aminobutyraldehyde + NAD+ + H2O <=> 4-Aminobutanoate + NADH + H+ (R02549, EC 1.2.1.3). Catalysed by aldehyde dehydrogenase (NAD+): RFYW14_01720, RFYW14_02488, RFYW14_02620.

Modules complete in this genome:
* Pyrimidine degradation, uracil => beta-alanine, thymine => 3-aminoisobutanoate (M00046)
